# Streptomycin biosynthesis - Pseudomonas chlororaphis PA23
KEGG pathway pch00521
Organism: Pseudomonas chlororaphis PA23 (Prokaryotes > Bacteria > other Gammaproteobacteria > Pseudomonas)
Derived from the reference map by orthology, which does not show that the pathway is active here.
Class: Metabolism > Biosynthesis of other secondary metabolites

[dTDP-L-Rha biosynthesis, Glc-1P => dTDP-L-Rha (module M00793, complete in this genome)]
Step 1: D-Glucose 1-phosphate => dTDP-glucose. dTTP + D-Glucose 1-phosphate <=> Diphosphate + dTDP-glucose (R02328, EC 2.7.7.24). Catalysed by glucose-1-phosphate thymidylyltransferase: EY04_21830.
Step 2: dTDP-glucose => dTDP-4-oxo-6-deoxy-D-glucose. dTDP-glucose <=> dTDP-4-oxo-6-deoxy-D-glucose + H2O (R06513, EC 4.2.1.46). Catalysed by dTDP-glucose 4,6-dehydratase: EY04_00950, EY04_21840.
Step 3: dTDP-4-oxo-6-deoxy-D-glucose <=> dTDP-4-dehydro-beta-L-rhamnose (R06514, EC 5.1.3.13). Catalysed by dTDP-4-dehydrorhamnose 3,5-epimerase: EY04_00945, EY04_07620.
Step 4: dTDP-4-dehydro-beta-L-rhamnose => dTDP-L-rhamnose. dTDP-L-rhamnose + NADP+ <=> dTDP-4-dehydro-beta-L-rhamnose + NADPH + H+ (R02777, EC 1.1.1.133). Catalysed by dTDP-4-dehydrorhamnose reductase: EY04_21835, EY04_28560.

[Further reactions]
- D-Glucose 1-phosphate <=> D-Glucose 6-phosphate (R08639, EC 5.4.2.2). Catalysed by phosphoglucomutase: EY04_16230; phosphomannomutase / phosphoglucomutase: EY04_30355.
- 1D-myo-Inositol 3-phosphate => myo-Inositol. 1D-myo-Inositol 3-phosphate + H2O <=> myo-Inositol + Orthophosphate (R01187, EC 3.1.3.25). Catalysed by myo-inositol-1(or 4)-monophosphatase: EY04_25295.
- myo-Inositol => 2,4,6/3,5-Pentahydroxycyclohexanone. myo-Inositol + NAD+ <=> 2,4,6/3,5-Pentahydroxycyclohexanone + NADH + H+ (R01183, EC 1.1.1.18). Catalysed by myo-inositol 2-dehydrogenase / D-chiro-inositol 1-dehydrogenase: EY04_11810.
- D-Glucose => D-Glucose 6-phosphate. ATP + D-Glucose <=> ADP + D-Glucose 6-phosphate (R00299, EC 2.7.1.2). Catalysed by glucokinase: EY04_23425.

[Modules complete in this genome]
- dTDP-L-Rha biosynthesis, Glc-1P => dTDP-L-Rha (M00793)
